Organism: Tepidimonas taiwanensis. Proteins placed by automatic annotation (unreviewed entries).

Member: UDP-glucose 4-epimerase (EC 5.1.3.2). Genes: galE (Ttaiw_01528, A0A554X693)
  UDP-alpha-D-glucose = UDP-alpha-D-galactose [RHEA:22168]

Pathway: galactose metabolism (carbohydrate metabolism) in Tepidimonas taiwanensis.
